Organism: Utricularia gibba
Source: MapMan bin assignment (PLAZA 5.0)

Component (2):
unitig_749.g14082, unitig_8.g4038

Component (7):
unitig_0.g904, unitig_22.g6118, unitig_22.g6734, unitig_26.g10295, unitig_749.g13217, unitig_8.g2955, unitig_8.g3345

MapMan bin: Vesicle trafficking > ER export trafficking > protein cargo receptor activities > P24 GPI-anchor protein cargo receptor complex
Identifier: 22.1.2.1
Parent bin: Vesicle trafficking > ER export trafficking > protein cargo receptor activities
Child terms with annotated genes: Vesicle trafficking > ER export trafficking > protein cargo receptor activities > P24 GPI-anchor protein cargo receptor complex > component p24-beta (2); Vesicle trafficking > ER export trafficking > protein cargo receptor activities > P24 GPI-anchor protein cargo receptor complex > component p24-delta (7)
